Organism: Malus domestica
Source: MapMan bin assignment (PLAZA 5.0)

Genes assigned to this bin (3):
- MD01G1208300
- MD06G1089200
- MD07G1278900

MapMan bin: Secondary metabolism > terpenoids > carotenoid biosynthesis > xanthophylls > carotenoid hydroxylase activities > carotenoid beta-ring hydroxylase (BCH)
Identifier: 9.1.6.2.1.1
Parent bin: Secondary metabolism > terpenoids > carotenoid biosynthesis > xanthophylls > carotenoid hydroxylase activities
